Organism: Aspergillus sclerotialis. Proteins placed by automatic annotation (unreviewed entries).

Member: glutamate synthase (NADH) (EC 1.4.1.14). Genes: PHISCL_05144 (A0A3A2ZZL1)
  2 L-glutamate + NAD(+) = L-glutamine + 2-oxoglutarate + NADH + H(+) [RHEA:13753]

Pathway: nitrogen metabolism (energy metabolism) in Aspergillus sclerotialis.
